# Pyrimidine metabolism - Vitis vinifera (wine grape)
KEGG pathway vvi00240
Organism: Vitis vinifera (wine grape) (Eukaryotes > Plants > Eudicots > Grape family)
Projected from a reference pathway through KEGG orthologs, so not all of it need apply to this organism.
Class: Metabolism > Nucleotide metabolism

[Pyrimidine degradation, uracil => beta-alanine, thymine => 3-aminoisobutanoate (module M00046, complete in this genome)]
1. Uracil <=> 5,6-Dihydrouracil. 5,6-Dihydrouracil + NADP+ <=> Uracil + NADPH + H+ (R00978, EC 1.3.1.2). Catalysed by dihydropyrimidine dehydrogenase (NADP+): 100249021.
2. 5,6-Dihydrouracil <=> 3-Ureidopropionate. 5,6-Dihydrouracil + H2O <=> 3-Ureidopropionate (R02269, EC 3.5.2.2). Catalysed by dihydropyrimidinase: 100249986.
3. 3-Ureidopropionate => beta-Alanine. 3-Ureidopropionate + H2O <=> beta-Alanine + CO2 + Ammonia (R00905, EC 3.5.1.6). Catalysed by beta-ureidopropionase: 100246992.
4. New starting compound: Thymine <=> (R)-5,6-Dihydrothymine. (R)-5,6-Dihydrothymine + NADP+ <=> Thymine + NADPH + H+ (R01415, EC 1.3.1.2). Catalysed by dihydropyrimidine dehydrogenase (NADP+): 100249021.
5. (R)-5,6-Dihydrothymine <=> (R)-3-Ureidoisobutyrate. (R)-5,6-Dihydrothymine + H2O <=> (R)-3-Ureidoisobutyrate (R03055, EC 3.5.2.2). Catalysed by dihydropyrimidinase: 100249986.
6. (R)-3-Ureidoisobutyrate => (R)-3-Amino-2-methylpropanoate. (R)-3-Ureidoisobutyrate + H2O <=> (R)-3-Amino-2-methylpropanoate + CO2 + Ammonia (R04666, EC 3.5.1.6). Catalysed by beta-ureidopropionase: 100246992.

[Pyrimidine deoxyribonucleotide biosynthesis, UDP => dTTP (module M00938, complete in this genome)]
1. UDP => dUDP. dUDP + Thioredoxin disulfide + H2O <=> Thioredoxin + UDP (R02018, EC 1.17.4.1). Catalysed by ribonucleoside-diphosphate reductase subunit M1: 100261117; ribonucleoside-diphosphate reductase subunit M2: 100243004, 100263189, 100267871.
2. dUDP <=> dUTP. ATP + dUDP <=> ADP + dUTP (R02331, EC 2.7.4.6). Catalysed by nucleoside-diphosphate kinase: 100242823, 100248058, 100258184.
3. dUTP => dUMP. dUTP + H2O <=> dUMP + Diphosphate (R02100, EC 3.6.1.23). Catalysed by dUTP diphosphatase: 100242070, 100253119.
4. dUMP => dTMP. dUMP + 5,10-Methylenetetrahydrofolate <=> Dihydrofolate + dTMP (R02101, EC 2.1.1.45). Catalysed by dihydrofolate reductase / thymidylate synthase: 100255872, 100267529.
5. dTMP => dTDP. ATP + dTMP <=> ADP + dTDP (R02094, EC 2.7.4.9). Catalysed by dTMP kinase: 100245592.
6. dTDP <=> dTTP. ATP + dTDP <=> ADP + dTTP (R02093, EC 2.7.4.6). Catalysed by nucleoside-diphosphate kinase: 100242823, 100248058, 100258184.

[Pyrimidine ribonucleotide biosynthesis, UMP => UDP/UTP,CDP/CTP (module M00052, complete in this genome)]
1. UMP <=> UDP. ATP + UMP <=> ADP + UDP (R00158, EC 2.7.4.14, 2.7.4.22). Catalysed by uridylate kinase: 100242145; UMP-CMP kinase: 100241478, 100248550, 100250624.
2. UDP <=> UTP. ATP + UDP <=> ADP + UTP (R00156, EC 2.7.4.6). Catalysed by nucleoside-diphosphate kinase: 100242823, 100248058, 100258184.
3. UTP => CTP. ATP + UTP + Ammonia <=> ADP + Orthophosphate + CTP (R00571, EC 6.3.4.2). Catalysed by CTP synthase: 100248481, 100248684, 100249622. Alternatively: ATP + UTP + L-Glutamine + H2O <=> ADP + Orthophosphate + CTP + L-Glutamate (R00573, EC 6.3.4.2). Catalysed by CTP synthase: 100248481, 100248684, 100249622.
4. CTP <=> CDP. ATP + CDP <=> ADP + CTP (R00570, EC 2.7.4.6). Catalysed by nucleoside-diphosphate kinase: 100242823, 100248058, 100258184.

[Deoxyribonucleotide biosynthesis, ADP/GDP/CDP/UDP => dATP/dGTP/dCTP/dUTP (module M00053, complete in this genome)]
1. ADP => dADP. dADP + Thioredoxin disulfide + H2O <=> Thioredoxin + ADP (R02017, EC 1.17.4.1). Catalysed by ribonucleoside-diphosphate reductase subunit M1: 100261117; ribonucleoside-diphosphate reductase subunit M2: 100243004, 100263189, 100267871.
2. dADP => dATP. ATP + dADP <=> ADP + dATP (R01137, EC 2.7.4.6). Catalysed by nucleoside-diphosphate kinase: 100242823, 100248058, 100258184.
3. New starting compound: GDP => dGDP. dGDP + Thioredoxin disulfide + H2O <=> GDP + Thioredoxin (R02019, EC 1.17.4.1). Catalysed by ribonucleoside-diphosphate reductase subunit M1: 100261117; ribonucleoside-diphosphate reductase subunit M2: 100243004, 100263189, 100267871.
4. dGDP => dGTP. ATP + dGDP <=> ADP + dGTP (R01857, EC 2.7.4.6). Catalysed by nucleoside-diphosphate kinase: 100242823, 100248058, 100258184.
5. New starting compound: CDP => dCDP. dCDP + Thioredoxin disulfide + H2O <=> Thioredoxin + CDP (R02024, EC 1.17.4.1). Catalysed by ribonucleoside-diphosphate reductase subunit M1: 100261117; ribonucleoside-diphosphate reductase subunit M2: 100243004, 100263189, 100267871.
6. dCDP <=> dCTP. ATP + dCDP <=> ADP + dCTP (R02326, EC 2.7.4.6). Catalysed by nucleoside-diphosphate kinase: 100242823, 100248058, 100258184.
7. New starting compound: UDP => dUDP. Reaction R02018 (100261117, 100243004, 100263189, 100267871), as in step 1 of module M00938.
8. dUDP <=> dUTP. Reaction R02331 (100242823, 100248058, 100258184), as in step 2 of module M00938.

[Further reactions]
* L-Glutamine => Carbamoyl phosphate. 2 ATP + L-Glutamine + HCO3- + H2O <=> 2 ADP + Orthophosphate + L-Glutamate + Carbamoyl phosphate (R00575, EC 6.3.5.5). Catalysed by carbamoyl-phosphate synthase large subunit: 100262205; carbamoyl-phosphate synthase small subunit: 100255702.
* Carbamoyl phosphate => N-Carbamoyl-L-aspartate. Carbamoyl phosphate + L-Aspartate <=> Orthophosphate + N-Carbamoyl-L-aspartate (R01397, EC 2.1.3.2). Catalysed by aspartate carbamoyltransferase catalytic subunit: 100246977.
* N-Carbamoyl-L-aspartate <=> (S)-Dihydroorotate. (S)-Dihydroorotate + H2O <=> N-Carbamoyl-L-aspartate (R01993, EC 3.5.2.3). Catalysed by dihydroorotase: 100245511.
* (S)-Dihydroorotate <=> Orotate. (S)-Dihydroorotate + Quinone <=> Orotate + Hydroquinone (R01868, EC 1.3.5.2). Catalysed by dihydroorotate dehydrogenase: 100258316.
* Orotate + 5-Phospho-alpha-D-ribose 1-diphosphate <=> Orotidine 5'-phosphate. Orotidine 5'-phosphate + Diphosphate <=> Orotate + 5-Phospho-alpha-D-ribose 1-diphosphate (R01870, EC 2.4.2.10). Catalysed by uridine monophosphate synthetase: 100261809.
* Orotidine 5'-phosphate => UMP. Orotidine 5'-phosphate <=> UMP + CO2 (R00965, EC 4.1.1.23). Catalysed by uridine monophosphate synthetase: 100261809.
* Uracil => UMP. UMP + Diphosphate <=> Uracil + 5-Phospho-alpha-D-ribose 1-diphosphate (R00966, EC 2.4.2.9). Catalysed by uracil phosphoribosyltransferase: 100261300.
* UMP => Uridine. UMP + H2O <=> Uridine + Orthophosphate (R00963, EC 3.1.3.5). Catalysed by 5'/3'-nucleotidase: 100242666, 100242981, 100245780.
* Uridine => UMP. ATP + Uridine <=> ADP + UMP (R00964, EC 2.7.1.48). Catalysed by uridine kinase: 100243884, 100257633, 100257659, 100257790, 100259975, 100264631, 100266718.
* Uracil <=> Pseudouridine 5'-phosphate. Uracil + D-Ribose 5-phosphate <=> Pseudouridine 5'-phosphate + H2O (R01055, EC 4.2.1.70). Catalysed by pseudouridylate synthase: 100247897.
* Uridine => UMP. UTP + Uridine <=> UDP + UMP (R00967). Catalysed by uridine kinase: 100243884, 100257633, 100257659, 100257790, 100259975, 100264631, 100266718.
* Uridine => UMP. GTP + Uridine <=> GDP + UMP (R00968, EC 2.7.1.48). Catalysed by uridine kinase: 100243884, 100257633, 100257659, 100257790, 100259975, 100264631, 100266718.
* Uridine => UMP. ITP + Uridine <=> IDP + UMP (R00970). Catalysed by uridine kinase: 100243884, 100257633, 100257659, 100257790, 100259975, 100264631, 100266718.
* Uridine => Uracil. Uridine + H2O <=> Uracil + D-Ribose (R01080, EC 3.2.2.3). Catalysed by uridine nucleosidase: 100254160, 100266594.
* Uridine => UMP. dGTP + Uridine <=> dGDP + UMP (R01880). Catalysed by uridine kinase: 100243884, 100257633, 100257659, 100257790, 100259975, 100264631, 100266718.
* Uridine => UMP. dTTP + Uridine <=> dTDP + UMP (R02097). Catalysed by uridine kinase: 100243884, 100257633, 100257659, 100257790, 100259975, 100264631, 100266718.
* Uridine => UMP. dCTP + Uridine <=> dCDP + UMP (R02327). Catalysed by uridine kinase: 100243884, 100257633, 100257659, 100257790, 100259975, 100264631, 100266718.
* Uridine => UMP. dUTP + Uridine <=> dUDP + UMP (R02332). Catalysed by uridine kinase: 100243884, 100257633, 100257659, 100257790, 100259975, 100264631, 100266718.
* UDP => UMP. UDP + H2O <=> UMP + Orthophosphate (R00155, EC 3.6.1.5). Catalysed by apyrase: 100244785, 100256492; apyrase: 100267968.
* dUMP => dUDP. ATP + dUMP <=> ADP + dUDP (R02098, EC 2.7.4.9). Catalysed by dTMP kinase: 100245592.
* dUMP => Deoxyuridine. dUMP + H2O <=> Deoxyuridine + Orthophosphate (R02102, EC 3.1.3.5, 3.1.3.89). Catalysed by 5'/3'-nucleotidase: 100242666, 100242981, 100245780; 5'-deoxynucleotidase: 100260381, 100260974, 100267908, 104878955.
* Deoxyuridine => dUMP. ATP + Deoxyuridine <=> ADP + dUMP (R02099, EC 2.7.1.21). Catalysed by thymidine kinase: 100262452, 100852993.
* dTMP => Thymidine. dTMP + H2O <=> Thymidine + Orthophosphate (R01569, EC 3.1.3.5, 3.1.3.89). Catalysed by 5'/3'-nucleotidase: 100242666, 100242981, 100245780; 5'-deoxynucleotidase: 100260381, 100260974, 100267908, 104878955.
* Thymidine => dTMP. ATP + Thymidine <=> ADP + dTMP (R01567, EC 2.7.1.21). Catalysed by thymidine kinase: 100262452, 100852993.
* dTDP => dTMP. dTDP + H2O <=> dTMP + Orthophosphate (R02092, EC 3.6.1.5). Catalysed by apyrase: 100244785, 100256492; apyrase: 100267968.
* dTTP => dTDP. dTTP + H2O <=> dTDP + Orthophosphate (R02095, EC 3.6.1.5). Catalysed by apyrase: 100244785, 100256492; apyrase: 100267968.
* dTTP => dTMP. dTTP + H2O <=> dTMP + Diphosphate (R11323, EC 3.6.1.9). Catalysed by ectonucleotide pyrophosphatase/phosphodiesterase family member 1/3: 100255983.
* UTP => UDP. UTP + H2O <=> UDP + Orthophosphate (R00159, EC 3.6.1.5). Catalysed by apyrase: 100244785, 100256492; apyrase: 100267968.
* UTP => UMP. UTP + H2O <=> UMP + Diphosphate (R00662, EC 3.6.1.9). Catalysed by ectonucleotide pyrophosphatase/phosphodiesterase family member 1/3: 100255983.
* CTP => CMP. CTP + H2O <=> CMP + Diphosphate (R00515, EC 3.6.1.9). Catalysed by ectonucleotide pyrophosphatase/phosphodiesterase family member 1/3: 100255983.
* Cytidine => CMP. ATP + Cytidine <=> ADP + CMP (R00513, EC 2.7.1.48). Catalysed by uridine kinase: 100243884, 100257633, 100257659, 100257790, 100259975, 100264631, 100266718.
* CMP => Cytidine. CMP + H2O <=> Cytidine + Orthophosphate (R00511, EC 3.1.3.5, 3.1.3.91). Catalysed by 5'/3'-nucleotidase: 100242666, 100242981, 100245780; 7-methylguanosine nucleotidase: 100242328.
* Cytidine => CMP. UTP + Cytidine <=> UDP + CMP (R00516). Catalysed by uridine kinase: 100243884, 100257633, 100257659, 100257790, 100259975, 100264631, 100266718.
* CMP <=> CDP. ATP + CMP <=> ADP + CDP (R00512, EC 2.7.4.14). Catalysed by UMP-CMP kinase: 100241478, 100248550, 100250624.
* CDP => CMP. CDP + H2O <=> CMP + Orthophosphate (R00514, EC 3.6.1.5). Catalysed by apyrase: 100244785, 100256492; apyrase: 100267968.
* dCTP => dCMP. dCTP + H2O <=> dCMP + Diphosphate (R01668, EC 3.6.1.12). Catalysed by dCTP diphosphatase: 100241572, 100247693, 100263025, 100266931.
* dCMP => dUMP. dCMP + H2O <=> dUMP + Ammonia (R01663, EC 3.5.4.12). Catalysed by dCMP deaminase: 100261131.
* dCMP => Deoxycytidine. dCMP + H2O <=> Deoxycytidine + Orthophosphate (R01664, EC 3.1.3.5, 3.1.3.89). Catalysed by 5'/3'-nucleotidase: 100242666, 100242981, 100245780; 5'-deoxynucleotidase: 100260381, 100260974, 100267908, 104878955.
* dCMP <=> dCDP. ATP + dCMP <=> ADP + dCDP (R01665, EC 2.7.4.14). Catalysed by UMP-CMP kinase: 100241478, 100248550, 100250624.
* 2'-Deoxy-5-hydroxymethylcytidine-5'-diphosphate => 2'-Deoxy-5-hydroxymethylcytidine-5'-triphosphate. 2'-Deoxy-5-hydroxymethylcytidine-5'-diphosphate + ATP <=> 2'-Deoxy-5-hydroxymethylcytidine-5'-triphosphate + ADP (R00139, EC 2.7.4.6). Catalysed by nucleoside-diphosphate kinase: 100242823, 100248058, 100258184.
* Deoxycytidine => Deoxyuridine. Deoxycytidine + H2O <=> Deoxyuridine + Ammonia (R02485, EC 3.5.4.5). Catalysed by cytidine deaminase: 100245702.
* Cytidine => CMP. GTP + Cytidine <=> GDP + CMP (R00517, EC 2.7.1.48). Catalysed by uridine kinase: 100243884, 100257633, 100257659, 100257790, 100259975, 100264631, 100266718.
* Cytidine => CMP. dATP + Cytidine <=> dADP + CMP (R01548). Catalysed by uridine kinase: 100243884, 100257633, 100257659, 100257790, 100259975, 100264631, 100266718.
* Cytidine => Uridine. Cytidine + H2O <=> Uridine + Ammonia (R01878, EC 3.5.4.5). Catalysed by cytidine deaminase: 100245702.
* Cytidine => CMP. dGTP + Cytidine <=> dGDP + CMP (R02091). Catalysed by uridine kinase: 100243884, 100257633, 100257659, 100257790, 100259975, 100264631, 100266718.
* Cytidine => CMP. dCTP + Cytidine <=> dCDP + CMP (R02371). Catalysed by uridine kinase: 100243884, 100257633, 100257659, 100257790, 100259975, 100264631, 100266718.
* Cytidine => CMP. dUTP + Cytidine <=> dUDP + CMP (R02372). Catalysed by uridine kinase: 100243884, 100257633, 100257659, 100257790, 100259975, 100264631, 100266718.
* CTP => CDP. CTP + H2O <=> CDP + Orthophosphate (R00569, EC 3.6.1.5). Catalysed by apyrase: 100244785, 100256492; apyrase: 100267968.
* P1,P4-Bis(5'-uridyl) tetraphosphate => UTP. P1,P4-Bis(5'-uridyl) tetraphosphate + H2O <=> UTP + UMP (R00969, EC 3.6.1.17). Catalysed by bis(5'-nucleosidyl)-tetraphosphatase: 100247306.
* 3'-UMP => Uridine. 3'-UMP + H2O <=> Uridine + Orthophosphate (R01877, EC 3.1.3.6). Catalysed by 5'/3'-nucleotidase: 100242666, 100242981, 100245780.
* 3'-CMP => Cytidine. 3'-CMP + H2O <=> Cytidine + Orthophosphate (R02370, EC 3.1.3.6). Catalysed by 5'/3'-nucleotidase: 100242666, 100242981, 100245780.

[Modules complete in this genome]
* Pyrimidine degradation, uracil => beta-alanine, thymine => 3-aminoisobutanoate (M00046)
* Pyrimidine ribonucleotide biosynthesis, UMP => UDP/UTP,CDP/CTP (M00052)
* Deoxyribonucleotide biosynthesis, ADP/GDP/CDP/UDP => dATP/dGTP/dCTP/dUTP (M00053)
* Pyrimidine deoxyribonucleotide biosynthesis, UDP => dTTP (M00938)
